Pathway: Phenylalanine metabolism - Terrihabitans soli
KEGG pathway tso00360
Organism: Terrihabitans soli (Prokaryotes > Bacteria > Alphaproteobacteria > Terrihabitans)
Derived from the reference map by orthology, which does not show that the pathway is active here.
Class: Metabolism > Amino acid metabolism

[Reactions]
* (3S)-3-Hydroxyadipyl-CoA => 3-Oxoadipyl-CoA. (3S)-3-Hydroxyadipyl-CoA + NAD+ <=> 3-Oxoadipyl-CoA + NADH + H+ (R06941, EC 1.1.1.157). Catalysed by 3-hydroxybutyryl-CoA dehydrogenase: hbdA (IZ6_03020).
* Phenylpyruvate <=> L-Phenylalanine. L-Phenylalanine + 2-Oxoglutarate <=> Phenylpyruvate + L-Glutamate (R00694, EC 2.6.1.1, 2.6.1.9). Catalysed by aspartate aminotransferase: aatA3 (IZ6_21810); histidinol-phosphate aminotransferase: hisC2 (IZ6_02820).
* D-Phenylalanine => Phenylpyruvate. D-Phenylalanine + H2O + Quinone <=> Phenylpyruvate + Ammonia + Hydroquinone (R01374, EC 1.4.5.1). Catalysed by D-amino-acid dehydrogenase: dadA3 (IZ6_26310).
* D-Phenylalanine <=> Phenylpyruvate. D-Phenylalanine + 2-Oxoglutarate <=> Phenylpyruvate + D-Glutamate (R01582, EC 2.6.1.21). Catalysed by D-alanine transaminase: IZ6_17510.
* 2-Phenylacetamide => Phenylacetic acid. 2-Phenylacetamide + H2O <=> Phenylacetic acid + Ammonia (R02540, EC 3.5.1.4). Catalysed by amidase: amiE (IZ6_22310).
* L-Phenylalanine => 2-Phenylacetamide. L-Phenylalanine + Oxygen <=> 2-Phenylacetamide + CO2 (R00698, EC 1.11.1.21). Catalysed by catalase-peroxidase: katG (IZ6_19100).
